Butanoate metabolism in Weissella cibaria KACC 11862
Subsystem of AGORA2 Weissella cibaria KACC 11862, a genome-scale metabolic model of Weissella cibaria KACC 11862, version 2.01. It holds 6 reactions and 6 genes.

reaction | equation | compartment | EC | gene rule | PMID
Acetyl-CoA:acetoacetyl-CoA transferase, reversible | Acetoacetyl-CoA + Acetate <-> Acetoacetate + Acetyl-CoA | cytosol | 2.8.3.8 | g.28337.CDS.1564 and unknown gene | -
Acetyl-CoA:butyrate-CoA transferase, reversible | Acetate + Butanoyl-CoA <-> Acetyl-CoA + Butyrate | cytosol | 2.8.3.8 | g.28337.CDS.1564 and unknown gene | -
acetolactate decarboxylase | (S)-2-Acetolactate + H+ -> (R)-Acetoin + CO2 | cytosol | 4.1.1.5 | g.28337.CDS.551 or g.28337.CDS.370 | -
R R butanediol dehydrogenase | R R 2 3 Butanediol + NAD+ <-> (R)-Acetoin + H+ + NADH | cytosol | 1.1.1.4 | g.28337.CDS.510 | -
acetoacetyl-CoA reductase reversible | Acetoacetyl-CoA + H+ + NADPH -> (S)-3-hydroxybutanoyl-CoA(4-) + NADP+ | cytosol | - | g.28337.CDS.1382 or g.28337.CDS.1382 | -
(S,S)-Butane-2,3-diol:NAD+ oxidoreductase | (S,S)-2,3-Butanediol + NAD+ <-> (S)-Acetoin + H+ + NADH | cytosol | 1.1.1.76 | g.28337.CDS.2017 | -